D-alanine biosynthesis in [Pantoea] beijingensis

Class: Amino-acid biosynthesis. Proteins placed by automatic annotation (unreviewed entries).

Sub-pathway: D-alanine from L-alanine
Step 1 of 1: alanine racemase (EC 5.1.1.1). Genes: ED28_01980 (A0A443IIC5)
  L-alanine = D-alanine [RHEA:20249]
